Pentose phosphate pathway

Organism: Drosophila melanogaster
Source: Reactome R-DME-71336; GO: pentose-phosphate shunt (GO:0006098)

Inferred computationally, by protein orthology, from the curated human pathway; names of forms and residue numbers follow that pathway's proteins.

Parent pathway: Carbohydrate metabolism

References, PMID: 3790084, 18987987, 5666113

Steps, following the curated links (steps without a link are placed after those that make their inputs):

Step 1. G6PD multimers dehydrogenate G6P
Inputs: NADP+ + G6P
Outputs: NADPH + 6-Phospho-D-glucono-1,5-lactone + H+
Compartment: cytosol
Catalysed by: G6PD dimer and tetramer, glucose-6-phosphate dehydrogenase activity (EC 1.1.1.49)
Where:
  G6P = alpha-D-glucose 6-phosphate(2-)
  6-Phospho-D-glucono-1,5-lactone = 6-O-phosphonato-D-glucono-1,5-lactone(2-)
  G6PD dimer and tetramer = any of G6PD dimer, G6PD tetramer
  G6PD dimer = complex of 2 G6PD (Zw), 2 NADP+
  G6PD tetramer = complex of 4 G6PD (Zw), 4 NADP+
References, PMID: 24066844, 10745013, 5666113
Follows, from another pathway: GPI dimer isomerizes Fru(6)P to G6P (in TP53 Regulates Metabolic Genes); HK1,2,3,GCK,HKDC1 phosphorylate Glc to form G6P (in Glycolysis)
Next: step 2

Step 2. PGLS hydrolyzes D-glucono-1,5-lactone 6-phosphate
Inputs: H2O + 6-Phospho-D-glucono-1,5-lactone
Outputs: PDG + H+
Compartment: cytosol
Catalysed by: PGLS, 6-phosphogluconolactonase activity (EC 3.1.1.31)
Where:
  PDG = 6-phosphonatooxy-D-gluconate
References, PMID: 3932573, 10518023
Next: step 3

Step 3. PGD decarboxylates 6-phospho-D-gluconate
Inputs: NADP+ + PDG
Outputs: NADPH + RU5P + CO2
Compartment: cytosol
Catalysed by: PGD dimer, phosphogluconate dehydrogenase (decarboxylating) activity (EC 1.1.1.44)
Where:
  RU5P = D-ribulose 5-phosphate(2-)
  PGD dimer = complex of 2 PGD
References, PMID: 3994686, 3932573, 9920387
Next: step 4, step 5

Step 4. D-ribulose 5-phosphate <=> ribose 5-phosphate
Inputs: RU5P
Outputs: R5P
Compartment: cytosol
Catalysed by: Rpi, ribose-5-phosphate isomerase activity (EC 5.3.1.6)
Where:
  R5P = D-ribofuranose 5-phosphate(2-)
References, PMID: 14988808
Next: step 7

Step 5. RPE dimers isomerise RU5P to XY5P
Inputs: RU5P
Outputs: XY5P
Compartment: cytosol
Catalysed by: RPE:Fe2+ dimer, D-ribulose-phosphate 3-epimerase activity (EC 5.1.3.1)
Where:
  XY5P = D-xylulose 5-phosphate(2-)
  RPE:Fe2+ dimer = complex of 2 RPE:Fe2+
  RPE:Fe2+ = complex of RPE, Fe2+
References, PMID: 20923965, 7396409, 2581946
Next: step 9, step 7

Step 6. RBKS phosphorylates ribose to R5P
Inputs: ATP + D-ribose
Outputs: R5P + ADP + H+
Compartment: cytosol
Catalysed by: RBKS (CG13369), ribokinase activity (EC 2.7.1.15)
Where:
  D-ribose = D-ribofuranose
References, PMID: 17585908, 18560757
Next: step 7

Step 7. TKT dimer transfers two-carbon ketol group onto XY5P
Inputs: R5P + XY5P
Outputs: SH7P + GA3P
Compartment: cytosol
Catalysed by: TKT dimer, transketolase activity (EC 2.2.1.1)
Where:
  SH7P = sedoheptulose 7-phosphate(2-)
  GA3P = D-glyceraldehyde 3-phosphate(2-)
  TKT dimer = complex of 2 Mg2+, 2 Homologues of TKT, 2 TPP
  Homologues of TKT = any of TKT (CG8036), TKT (CG5103)
  TPP = thiamine(1+) diphosphate(3-)
References, PMID: 9357955
Follows, from another pathway: XYLB phosphorylates D-xylulose (in Formation of xylulose-5-phosphate)
Next: step 8

Step 8. TALDO1 transforms sedoheptulose 7-phosphate and GA3P to Fru(6)P and E4P
Inputs: SH7P + GA3P
Outputs: E4P + Fru(6)P
Compartment: cytosol
Catalysed by: TALDO1 dimer, transaldolase activity (EC 2.2.1.2)
Where:
  E4P = D-erythrose 4-phosphate(2-)
  Fru(6)P = beta-D-fructofuranose 6-phosphate(2-)
  TALDO1 dimer = complex of 2 Taldo
References, PMID: 10869557, 8300619, 11283793
Next: step 9

Step 9. TKT dimer transfers two-carbon ketol group onto E4P
Inputs: XY5P + E4P
Outputs: GA3P + Fru(6)P
Compartment: cytosol
Catalysed by: TKT dimer, transketolase activity (EC 2.2.1.1)
References, PMID: 9357955
Follows, from another pathway: XYLB phosphorylates D-xylulose (in Formation of xylulose-5-phosphate)

Step 10. PGM2:Mg2+ isomerises dR1P to dR5P
Inputs: dR1P
Outputs: dR5P
Compartment: cytosol
Catalysed by: PGM2:Mg2+, phosphopentomutase activity (EC 5.4.2.7)
Where:
  dR1P = 2-deoxy-alpha-D-ribose 1-phosphate(2-)
  dR5P = 2-deoxy-D-ribofuranose 5-phosphate(2-)
  PGM2:Mg2+ = complex of Pgm2a(2-612), Mg2+
References, PMID: 17804405
Next: step 11

Step 11. DERA cleaves dR5P to GA3P and CH3CHO
Inputs: dR5P
Outputs: CH3CHO + GA3P
Compartment: cytosol
Catalysed by: DERA, deoxyribose-phosphate aldolase activity (EC 4.1.2.4)
Where:
  CH3CHO = acetaldehyde
References, PMID: 25229427

Step 12. TKT dimer transfers two-carbon ketol group onto GA3P
Inputs: GA3P + Fru(6)P
Outputs: XY5P + E4P
Compartment: cytosol
Catalysed by: TKT dimer, transketolase activity (EC 2.2.1.1)
References, PMID: 9357955
Follows, from another pathway: GPI dimer isomerizes G6P (in Glycolysis); TPI1 dimer isomerizes DHAP to GA3P (in Glycolysis)

Step 13. TALDO1 transforms Fru(6)P and E4P to sedoheptulose 7-phosphate and GA3P
Inputs: E4P + Fru(6)P
Outputs: SH7P + GA3P
Compartment: cytosol
Catalysed by: TALDO1 dimer, transaldolase activity (EC 2.2.1.2)
References, PMID: 10869557, 8300619, 11283793
Follows, from another pathway: GPI dimer isomerizes G6P (in Glycolysis)
Next: step 14

Step 14. TKT dimer transfers two-carbon ketol group onto GA3P
Inputs: SH7P + GA3P
Outputs: R5P + XY5P
Compartment: cytosol
Catalysed by: TKT dimer, transketolase activity (EC 2.2.1.1)
References, PMID: 9357955
Follows, from another pathway: TPI1 dimer isomerizes DHAP to GA3P (in Glycolysis)

Step 15. RPE dimers isomerize XY5P to RU5P
Inputs: XY5P
Outputs: RU5P
Compartment: cytosol
Catalysed by: RPE:Fe2+ dimer, D-ribulose-phosphate 3-epimerase activity (EC 5.1.3.1)
References, PMID: 7396409, 2581946
Follows, from another pathway: XYLB phosphorylates D-xylulose (in Formation of xylulose-5-phosphate)

Step 16. PGM2:Mg2+ isomerises R1P to R5P
Inputs: R1P
Outputs: R5P
Compartment: cytosol
Catalysed by: PGM2:Mg2+, phosphopentomutase activity (EC 5.4.2.7)
Where:
  R1P = alpha-D-ribose 1-phosphate(2-)
References, PMID: 17804405

Step 17. ribose 5-phosphate <=> D-ribulose 5-phosphate
Inputs: R5P
Outputs: RU5P
Compartment: cytosol
Catalysed by: Rpi, ribose-5-phosphate isomerase activity (EC 5.3.1.6)
References, PMID: 14988808

Participating genes (11): CG13369, CG5103, CG8036, Dera, Pgd, Pgls, Pgm2a, Rpe, Rpi, Taldo, Zw